Lipoprotein biosynthesis (N-acyl transfer) in Mucilaginibacter aquatilis

Class: Protein modification. Proteins placed by automatic annotation (unreviewed entries).

Member: apolipoprotein N-acyltransferase (EC 2.3.1.269). Genes: lnt (GO816_04675, A0A6I4IQ41)
  N-terminal S-1,2-diacyl-sn-glyceryl-L-cysteinyl-[lipoprotein] + a glycerophospholipid = N-acyl-S-1,2-diacyl-sn-glyceryl-L-cysteinyl-[lipoprotein] + a 2-acyl-sn-glycero-3-phospholipid + H(+) [RHEA:48228]
